Organism: Erythrobacter neustonensis. Proteins placed by automatic annotation (unreviewed entries).

Sub-pathway: L-alanine and anthranilate from L-kynurenine
Step 1 of 1: kynureninase (EC 3.7.1.3). Genes: kynU (A9D12_03635, A0A192D0Z1)
  3-hydroxy-L-kynurenine + H2O = 3-hydroxyanthranilate + L-alanine + H(+) [RHEA:25143]
  L-kynurenine + H2O = anthranilate + L-alanine + H(+) [RHEA:16813]

Pathway: L-kynurenine degradation (amino-acid degradation) in Erythrobacter neustonensis.
